1-deoxy-D-xylulose 5-phosphate biosynthesis in Megamonas hypermegale

Class: Metabolic intermediate biosynthesis. Proteins placed by automatic annotation (unreviewed entries).

Sub-pathway: 1-deoxy-D-xylulose 5-phosphate from D-glyceraldehyde 3-phosphate and pyruvate
Step 1 of 1: 1-deoxy-D-xylulose-5-phosphate synthase (EC 2.2.1.7). Genes: dxs_1 (SAMEA4364220_00724, A0A239THT5)
  D-glyceraldehyde 3-phosphate + pyruvate + H(+) = 1-deoxy-D-xylulose 5-phosphate + CO2 [RHEA:12605]
